# Protein biosynthesis > ribosome biogenesis > small ribosomal subunit (SSU) > SSU processome > pre-40S ribosomal subunit nuclear export > protein kinase (RIO2)

Organism: Prasinoderma coloniale
Source: MapMan bin assignment (PLAZA 5.0)

Genes assigned to this bin (1):
- PRCOL_00001861

Identifier: 17.1.3.2.2.3
Parent bin: Protein biosynthesis > ribosome biogenesis > small ribosomal subunit (SSU) > SSU processome > pre-40S ribosomal subunit nuclear export
